UMP biosynthesis via de novo pathway in Ascochyta lentis

Class: Pyrimidine metabolism. Proteins placed by automatic annotation (unreviewed entries).

Sub-pathway: (S)-dihydroorotate from bicarbonate
Step 2 of 3: aspartate carbamoyltransferase (EC 2.1.3.2); carbamoyl-phosphate synthase (glutamine-hydrolyzing) (EC 6.3.5.5); carbamoyl-phosphate synthase (ammonia) (EC 6.3.4.16); glutaminase (EC 3.5.1.2). Genes: EKO04_007253 (A0A8H7MFG9)
  carbamoyl phosphate + L-aspartate = N-carbamoyl-L-aspartate + phosphate + H(+) [RHEA:20013]
  hydrogencarbonate + L-glutamine + 2 ATP + H2O = carbamoyl phosphate + L-glutamate + 2 ADP + phosphate + 2 H(+) [RHEA:18633]
  hydrogencarbonate + NH4(+) + 2 ATP = carbamoyl phosphate + 2 ADP + phosphate + 2 H(+) [RHEA:18029]
  L-glutamine + H2O = L-glutamate + NH4(+) [RHEA:15889]

Sub-pathway: orotate from (S)-dihydroorotate (quinone route)
Step 1 of 1: dihydroorotate dehydrogenase (quinone) (EC 1.3.5.2). Genes: EKO04_007954 (A0A8H7MI27)
  (S)-dihydroorotate + a quinone = orotate + a quinol [RHEA:30187]

Sub-pathway: UMP from orotate
Step 1 of 2: orotate phosphoribosyltransferase (EC 2.4.2.10). Genes: EKO04_007831 (A0A8H7J1U9)
  orotidine 5'-phosphate + diphosphate = orotate + 5-phospho-alpha-D-ribose 1-diphosphate [RHEA:10380]

Not placed at a step:
Member: dihydroorotate oxidase (fumarate) (EC 1.3.98.1). Genes: EKO04_005916 (A0A8H7MI69)
  (S)-dihydroorotate + fumarate = orotate + succinate [RHEA:30059]
Other members. Genes: EKO04_006502 (A0A8H7J2P4), EKO04_005281 (A0A8H7MK31)
